# LOC105050232 targets

Organism: Elaeis guineensis
Source: PlantRegMap
Method: promoter scan with the factor's binding motif, no further support

Genes with the motif in their promoter (500):
LOC105031975, LOC105032064, LOC105032135, LOC105032217, LOC105032227, LOC105032323, LOC105032440, LOC105032541, LOC105032608, LOC105032671, LOC105032675, LOC105032720, LOC105032721, LOC105032775, LOC105032778, LOC105032872, LOC105032884, LOC105032892, LOC105032916, LOC105032927, LOC105032972, LOC105033014, LOC105033042, LOC105033208, LOC105033352,
LOC105033391, LOC105033447, LOC105033487, LOC105033503, LOC105033517, LOC105033535, LOC105033551, LOC105033596, LOC105033621, LOC105033631, LOC105033669, LOC105033765, LOC105033795, LOC105033805, LOC105033838, LOC105033918, LOC105033932, LOC105033933, LOC105033935, LOC105033941, LOC105033947, LOC105034085, LOC105034128, LOC105034153, LOC105034177,
LOC105034206, LOC105034300, LOC105034357, LOC105034371, LOC105034386, LOC105034467, LOC105034605, LOC105034711, LOC105034712, LOC105034982, LOC105035068, LOC105035069, LOC105035096, LOC105035109, LOC105035191, LOC105035333, LOC105035572, LOC105035586, LOC105035601, LOC105035630, LOC105035635, LOC105035650, LOC105035744, LOC105035831, LOC105035899,
LOC105036099, LOC105036148, LOC105036184, LOC105036216, LOC105036260, LOC105036263, LOC105036334, LOC105036488, LOC105036531, LOC105036568, LOC105036570, LOC105036597, LOC105036608, LOC105036634, LOC105036662, LOC105036761, LOC105036768, LOC105036808, LOC105036843, LOC105036935, LOC105036983, LOC105036996, LOC105037013, LOC105037017, LOC105037102,
LOC105037206, LOC105037296, LOC105037381, LOC105037442, LOC105037564, LOC105037634, LOC105037798, LOC105037859, LOC105037897, LOC105037949, LOC105037958, LOC105038030, LOC105038043, LOC105038192, LOC105038284, LOC105038296, LOC105038350, LOC105038383, LOC105038510, LOC105038526, LOC105038529, LOC105038660, LOC105038801, LOC105038814, LOC105038867,
LOC105038896, LOC105038915, LOC105038973, LOC105039017, LOC105039030, LOC105039066, LOC105039084, LOC105039157, LOC105039388, LOC105039405, LOC105039553, LOC105039558, LOC105039572, LOC105039637, LOC105039641, LOC105039646, LOC105039686, LOC105039742, LOC105039845, LOC105039859, LOC105039871, LOC105039948, LOC105040040, LOC105040043, LOC105040074,
LOC105040108, LOC105040181, LOC105040229, LOC105040256, LOC105040292, LOC105040314, LOC105040370, LOC105040401, LOC105040402, LOC105040427, LOC105040455, LOC105040529, LOC105040554, LOC105040595, LOC105040596, LOC105040597, LOC105040598, LOC105040626, LOC105040762, LOC105040779, LOC105040782, LOC105040920, LOC105041034, LOC105041154, LOC105041209,
LOC105041281, LOC105041292, LOC105041347, LOC105041387, LOC105041410, LOC105041414, LOC105041450, LOC105041463, LOC105041503, LOC105041535, LOC105041538, LOC105041586, LOC105041677, LOC105041713, LOC105041751, LOC105041774, LOC105041831, LOC105041890, LOC105041891, LOC105041973, LOC105042085, LOC105042163, LOC105042195, LOC105042262, LOC105042331,
LOC105042407, LOC105042478, LOC105042685, LOC105042695, LOC105042696, LOC105042718, LOC105042843, LOC105042909, LOC105042916, LOC105042965, LOC105042982, LOC105043199, LOC105043341, LOC105043490, LOC105043598, LOC105043678, LOC105043770, LOC105044089, LOC105044105, LOC105044135, LOC105044333, LOC105044335, LOC105044383, LOC105044434, LOC105044535,
LOC105044761, LOC105044776, LOC105044846, LOC105044857, LOC105044868, LOC105044888, LOC105044938, LOC105044946, LOC105044978, LOC105045105, LOC105045295, LOC105045378, LOC105045402, LOC105045442, LOC105045488, LOC105045491, LOC105045504, LOC105045520, LOC105045615, LOC105045730, LOC105045753, LOC105045813, LOC105045849, LOC105045891, LOC105045921,
LOC105046099, LOC105046109, LOC105046121, LOC105046152, LOC105046205, LOC105046269, LOC105046287, LOC105046322, LOC105046340, LOC105046633, LOC105046657, LOC105046689, LOC105046761, LOC105046833, LOC105046844, LOC105046897, LOC105046944, LOC105046959, LOC105046960, LOC105047009, LOC105047104, LOC105047134, LOC105047352, LOC105047362, LOC105047402,
LOC105047471, LOC105047496, LOC105047497, LOC105047753, LOC105047815, LOC105047886, LOC105048010, LOC105048059, LOC105048236, LOC105048247, LOC105048268, LOC105048334, LOC105048377, LOC105048548, LOC105048571, LOC105048592, LOC105048634, LOC105048705, LOC105048711, LOC105048795, LOC105048935, LOC105049095, LOC105049152, LOC105049214, LOC105049477,
LOC105049488, LOC105049510, LOC105049672, LOC105049753, LOC105049789, LOC105049841, LOC105049909, LOC105050013, LOC105050079, LOC105050175, LOC105050219, LOC105050231, LOC105050264, LOC105050303, LOC105050314, LOC105050364, LOC105050385, LOC105050406, LOC105050434, LOC105050574, LOC105050801, LOC105050863, LOC105050869, LOC105050978, LOC105051012,
LOC105051125, LOC105051127, LOC105051139, LOC105051345, LOC105051347, LOC105051352, LOC105051364, LOC105051371, LOC105051442, LOC105051444, LOC105051547, LOC105051609, LOC105051635, LOC105051642, LOC105051720, LOC105051750, LOC105051910, LOC105051969, LOC105052127, LOC105052132, LOC105052268, LOC105052380, LOC105052393, LOC105052404, LOC105052474,
LOC105052506, LOC105052531, LOC105052600, LOC105052608, LOC105052660, LOC105052673, LOC105052735, LOC105052920, LOC105052921, LOC105052947, LOC105052978, LOC105052980, LOC105053049, LOC105053140, LOC105053219, LOC105053271, LOC105053513, LOC105053536, LOC105053626, LOC105053686, LOC105053724, LOC105053924, LOC105053964, LOC105054025, LOC105054079,
LOC105054274, LOC105054278, LOC105054282, LOC105054298, LOC105054410, LOC105054442, LOC105054512, LOC105054617, LOC105054839, LOC105054861, LOC105054883, LOC105054981, LOC105055036, LOC105055111, LOC105055150, LOC105055154, LOC105055174, LOC105055277, LOC105055291, LOC105055487, LOC105055531, LOC105055540, LOC105055615, LOC105055627, LOC105055673,
LOC105055755, LOC105055829, LOC105055866, LOC105055891, LOC105055947, LOC105056033, LOC105056048, LOC105056399, LOC105056411, LOC105056429, LOC105056530, LOC105056572, LOC105056603, LOC105056864, LOC105056895, LOC105057033, LOC105057067, LOC105057131, LOC105057244, LOC105057281, LOC105057287, LOC105057321, LOC105057377, LOC105057465, LOC105057519,
LOC105057553, LOC105057639, LOC105057687, LOC105057708, LOC105057755, LOC105057760, LOC105057845, LOC105057892, LOC105057919, LOC105057963, LOC105057989, LOC105058006, LOC105058055, LOC105058094, LOC105058106, LOC105058127, LOC105058133, LOC105058271, LOC105058393, LOC105058396, LOC105058507, LOC105058563, LOC105058615, LOC105058656, LOC105058824,
LOC105058869, LOC105058910, LOC105059066, LOC105059081, LOC105059098, LOC105059513, LOC105059525, LOC105059576, LOC105059580, LOC105059611, LOC105059646, LOC105059665, LOC105059671, LOC105059733, LOC105059778, LOC105059858, LOC105060023, LOC105060094, LOC105060144, LOC105060196, LOC105060250, LOC105060254, LOC105060261, LOC105060328, LOC105060399,
LOC105060480, LOC105060565, LOC105060566, LOC105060584, LOC105060683, LOC105060723, LOC105060740, LOC105060768, LOC105060886, LOC105061005, LOC105061033, LOC105061060, LOC105061191, LOC105061203, LOC105061227, LOC105061228, LOC105061287, LOC105061307, LOC105061328, LOC105061357, LOC105061502, TRNAA-AGC, TRNAA-UGC, TRNAI-AAU, TRNAT-UGU

Product: uncharacterized LOC105050232
